A KEGG organism pathway
Organism: Veillonella atypica (Prokaryotes > Bacteria > other Bacillota > Veillonella)
Genes are placed on KEGG's reference pathway by orthology. The organism may not use every step.

Genes:
* B7L28_06100: single-stranded-DNA-specific exonuclease RecJ [K07462; EC 3.1.-.-]
* B7L28_01815: single-stranded DNA-binding protein [K03111]
* B7L28_00020: DNA replication/repair protein RecF [K03629]
* B7L28_08415: recombination protein RecR [K06187]
* B7L28_06025: DNA recombination/repair protein RecA [K03553]
* B7L28_00300: Holliday junction branch migration protein RuvA [K03550]
* B7L28_00305: Holliday junction branch migration DNA helicase RuvB [K03551; EC 5.6.2.4]
* B7L28_00295: crossover junction endodeoxyribonuclease RuvC [K01159; EC 3.1.21.10]
* B7L28_05175: ATP-dependent DNA helicase RecG [K03655; EC 5.6.2.4]
* B7L28_06655: AAA family ATPase [K03655; EC 5.6.2.4]
* B7L28_03805: helicase [K03581; EC 3.1.11.5]
* B7L28_07110: DNA polymerase III subunit alpha [K02337; EC 2.7.7.7]
* B7L28_04625: DNA polymerase III subunit alpha [K03763; EC 2.7.7.7]
* B7L28_00010: DNA polymerase III subunit beta [K02338; EC 2.7.7.7]
* B7L28_08425: hypothetical protein [K02343; EC 2.7.7.7]
* B7L28_04630: DNA polymerase III subunit delta [K02340; EC 2.7.7.7]
* B7L28_02945: hypothetical protein [K02341; EC 2.7.7.7]
* B7L28_02145: exonuclease [K02342; EC 2.7.7.7]
* B7L28_04100: primosomal protein N' [K04066; EC 5.6.2.4]

This pathway is Homologous recombination - Veillonella atypica.
KEGG pathway vat03440
Class: Genetic Information Processing > Replication and repair

Homologous recombination (HR) is essential for the accurate repair of DNA double-strand breaks (DSBs), potentially lethal lesions. HR takes place in the late S-G2 phase of the cell cycle and involves the generation of a single-stranded region of DNA, followed by strand invasion, formation of a Holliday junction, DNA synthesis using the intact strand as a template, branch migration and resolution. It is investigated that RecA/Rad51 family proteins play a central role. The breast cancer susceptibility protein Brca2 and the RecQ helicase BLM (Bloom syndrome mutated) are tumor suppressors that maintain genome integrity, at least in part, through HR.
